Carbohydrate metabolism > starch metabolism > granule initiation > initiation factor (PTST2)
Secale cereale, MapMan bin assignment (PLAZA 5.0)

Identifier: 3.2.1.1
Parent bin: Carbohydrate metabolism > starch metabolism > granule initiation

Genes assigned to this bin (1):
- GWHGASIY018200
